Pathway: Kaposi sarcoma-associated herpesvirus infection - Callithrix jacchus (white-tufted-ear marmoset)
KEGG pathway cjc05167
Organism: Callithrix jacchus (white-tufted-ear marmoset) (Eukaryotes > Animals > Mammals > Primates)
Genes are placed on KEGG's reference pathway by orthology. The organism may not use every step.
Class: Human Diseases > Infectious disease: viral

## Interactions and regulation (reference wiring, genes placed by orthology)
TLR3 activates TICAM1.
TICAM1 activates TRAF3.
TRAF3 activates the complex of TBK1 + IKBKE.
The complex of TBK1 + IKBKE activates IRF7 and IRF3 by phosphorylation.
IRF7 indirectly activates IRF7 and the complex of IRF7 + IRF3.
IRF7 induces expression of LOC100387372 group (LOC100387372, LOC100390201, 100390925 [IFNA], LOC100406098, LOC100406466, 100413432 [IFNA], LOC100414516, LOC103793369, 103793373 [IFNA], LOC128928158, LOC128932203).
The complex of IRF7 + IRF3 activates EP300/CREBBP.
EP300/CREBBP induces expression of IFNB1.
IRF3 indirectly activates IRF3.
IRF3 activates EP300/CREBBP.
IFNB1 group (IFNB1, LOC100387372, LOC100390201, 100390925 [IFNA], LOC100406098, LOC100406466, 100413432 [IFNA], LOC100414516, LOC103793369, 103793373 [IFNA], LOC128928158, LOC128932203) activates IFNAR1/IFNAR2.
IFNAR1/IFNAR2 activates JAK1 and TYK2.
JAK1 activates the complex of STAT2 + STAT1.
The complex of STAT2 + STAT1 binds IRF9.
IRF9 induces expression of IRF7 and EIF2AK2.
TYK2 activates the complex of STAT2 + STAT1.
FAS activates FADD.
FADD activates CASP8.
CASP8 activates BID.
BID activates BAX and BAK1.
BAK1 indirectly activates CYCS group (CYCS, 100406761 [CYC], 100413276 [CYC], 108588095 [CYC], 108591932 [CYC], 108591937 [CYC], 108592162 [CYC], 108593648 [CYC], 108593819 [CYC], 108593835 [CYC]).
CYCS group indirectly activates BAX.
CYCS group activates CASP9.
CASP9 activates CASP3.
MAPK11 group (MAPK11, MAPK12, MAPK14, MAPK13) binds MAP2K6 and MAPKAPK2.
MAPKAPK2 inhibits ZFP36 by phosphorylation.
ZFP36 indirectly activates IL6 and CSF2.
MAP2K6 binds MAPKAPK2.
MAPK11 group activates MAPKAPK2 by phosphorylation.
TNFRSF1A activates TRADD.
TRADD activates TRAF2.
TRAF2 activates IKBKB/IKBKG.
IKBKB/IKBKG phosphorylates NFKBIA.
NFKB1/RELA dissociates from NFKBIA.
The complex of ATG14 + PIK3C3 + BECN2/BECN1 activates MAP1LC3A/MAP1LC3C/MAP1LC3B.
ATG3 activates MAP1LC3A/MAP1LC3C/MAP1LC3B.
TP53 induces expression of CDKN1A.
CDKN1A inhibits CDK4/CDK6.
CDK4/CDK6 phosphorylates RB1.
RB1 dissociates from E2F1/E2F2/E2F3.
GNB1 group (GNB1, GNB2, GNB3, GNB4, GNB5, GNG2, GNG3, GNG4, GNG7, GNG8, GNG10, GNG11, GNG12, GNG14, GNG13, GNGT1, GNGT2, LOC103787193, 108590740 [GNG5], LOC108593490, 118150544 [GNG5], LOC128930422, 108588980 [GNG10]) activates PIK3CG/PIK3R5/PIK3R6 and HRAS group (HRAS, KRAS, NRAS, 108591807 [NRAS]).
HRAS group activates RAF1.
RAF1 activates MAP2K1/MAP2K2 by phosphorylation.
MAP2K1/MAP2K2 activates MAPK1/MAPK3 by phosphorylation.
MAPK1/MAPK3 activates HIF1A and FOS/JUN by phosphorylation.
HIF1A induces expression of VEGFA, CXCL2/CXCL1/100400489 [CXCL1_2_3] and FGF2.
FOS/JUN induces expression of PDGFB, VEGFA, ANGPT2, CXCL2/CXCL1/100400489 [CXCL1_2_3] and FGF2.
PIK3CG/PIK3R5/PIK3R6 indirectly activates PREX1.
PREX1 activates RAC1/100895294 [RAC1].
RAC1/100895294 [RAC1] indirectly activates MAPK9/MAPK10/MAPK8.
MAPK9/MAPK10/MAPK8 activates NFKB1/RELA.
NFKB1/RELA induces expression of IL6, CXCL8, CXCL2/CXCL1/100400489 [CXCL1_2_3] and FGF2.
SYK activates HRAS group, PIK3CB group (PIK3CB, PIK3CD, PIK3CA, PIK3R1, PIK3R2, PIK3R3) and PLCG2.
PIK3CB group activates Phosphatidylinositol-3,4,5-trisphosphate.
Phosphatidylinositol-3,4,5-trisphosphate activates AKT2/AKT3/AKT1.
AKT2/AKT3/AKT1 indirectly activates MTOR.
AKT2/AKT3/AKT1 activates IKBKB/IKBKG by phosphorylation.
NFKBIA dissociates from NFKB1/RELA.
PLCG2 activates D-myo-Inositol 1,4,5-trisphosphate and Diacylglycerol.
D-myo-Inositol 1,4,5-trisphosphate activates ITPR1/ITPR2/100390843 [ITPR3].
ITPR1/ITPR2/100390843 [ITPR3] activates Calcium cation.
Calcium cation activates CALM2 group (CALM2, CALM1, CALML6, CALML4, CALM3, CALML5, CALML3, 118148021 [CALM]).
CALM2 group binds PPP3CA group (PPP3CA, PPP3CC, PPP3CB, PPP3R1, PPP3R2).
PPP3CA group activates NFATC1 group (NFATC1, NFATC2, NFATC3, NFATC4) by dephosphorylation.
NFATC1 group induces expression of RCAN1, CXCL2/CXCL1/100400489 [CXCL1_2_3] and FGF2.
PLCG1 activates D-myo-Inositol 1,4,5-trisphosphate and Diacylglycerol.
MAP2K4/MAP2K7 activates MAPK9/MAPK10/MAPK8.
MAPK9/MAPK10/MAPK8 activates FOS/JUN by phosphorylation.
IL6ST activates JAK2.
JAK2 activates STAT3.
GSK3B inhibits CTNNB1 by phosphorylation.
CTNNB1 activates TCF7 group (TCF7, TCF7L1, TCF7L2, LEF1, 100385633 [TCF7L1]).
TCF7 group induces expression of JUN, CREB1, CCND1/100399312 [CCND1] and MYC.

## Genes
PIK3C3 (100414570): phosphatidylinositol 3-kinase catalytic subunit type 3 isoform X1 [K00914; EC 2.7.1.137]
PIK3CB (100391655): phosphatidylinositol 4,5-bisphosphate 3-kinase catalytic subunit beta isoform isoform X2 [K00922; EC 2.7.1.153]
PIK3CD (100398849): phosphatidylinositol 4,5-bisphosphate 3-kinase catalytic subunit delta isoform isoform X1 [K00922; EC 2.7.1.153]
PIK3CA (100403494): phosphatidylinositol 4,5-bisphosphate 3-kinase catalytic subunit alpha isoform [K00922; EC 2.7.1.153]
PLCG1 (100397497): 1-phosphatidylinositol 4,5-bisphosphate phosphodiesterase gamma-1 [K01116; EC 3.1.4.11]
CDK4 (100408304): cyclin-dependent kinase 4 [K02089; EC 2.7.11.22]
CDK6 (100385604): cyclin-dependent kinase 6 isoform X1 [K02091; EC 2.7.11.22]
CTNNB1 (100395047): catenin beta-1 isoform X1 [K02105]
BAX (100391322): apoptosis regulator BAX isoform X1 [K02159]
CALM2 (100386819): calmodulin-2 isoform X2 [K02183]
CALM1 (100390180): calmodulin-1 [K02183]
CALML6 (100392199): calmodulin-like protein 6 isoform X1 [K02183]
CALML4 (100396690): calmodulin-like protein 4 isoform X2 [K02183]
CALM3 (100406081): calmodulin-3 [K02183]
CALML5 (100407929): calmodulin like 5 [K02183]
CALML3 (100408289): calmodulin-like protein 3 [K02183]
CALML5 (108592443): calmodulin-like protein 5 [K02183]
118148021: calmodulin-1-like [K02183]
CASP3 (100387570): caspase-3 isoform X2 [K02187; EC 3.4.22.56]
FADD (100410616): FAS-associated death domain protein [K02373]
NFKB1 (100415321): nuclear factor NF-kappa-B p105 subunit isoform X1 [K02580]
TCF7 (100399154): transcription factor 7 isoform X2 [K02620]
PIK3R1 (100392639): phosphatidylinositol 3-kinase regulatory subunit alpha isoform X2 [K02649]
PIK3R2 (100406689): phosphatidylinositol 3-kinase regulatory subunit beta [K02649]
PIK3R3 (100414659): phosphatidylinositol 3-kinase regulatory subunit gamma isoform X2 [K02649]
HRAS (100406017): GTPase HRas [K02833]
100411827: ubiquitin-like [K02927]
UBA52 (100413175): ubiquitin-60S ribosomal protein L40 [K02927]
103788241: ubiquitin-60S ribosomal protein L40-like [K02927]
103795515: uncharacterized protein LOC103795515 [K02927]
103796047: ubiquitin-large subunit ribosomal protein L40e [K02927]
103796361: ubiquitin-60S ribosomal protein L40-like [K02927]
108592020: ubiquitin-60S ribosomal protein L40-like [K02927]
118142913: ubiquitin-60S ribosomal protein L40-like [K02927]
100385218: ubiquitin-like [K02977]
100385444: ubiquitin-40S ribosomal protein S27a-like [K02977]
100386441: ubiquitin-40S ribosomal protein S27a-like [K02977]
RPS27A (100394663): ubiquitin-40S ribosomal protein S27a [K02977]
100401133: ubiquitin-40S ribosomal protein S27a [K02977]
100401239: ubiquitin-40S ribosomal protein S27a [K02977]
100405901: ubiquitin-40S ribosomal protein S27a-like [K02977]
100411672: ubiquitin-40S ribosomal protein S27a [K02977]
108588089: ubiquitin-40S ribosomal protein S27a-like [K02977]
108588670: ubiquitin-40S ribosomal protein S27a-like [K02977]
108588938: ubiquitin-40S ribosomal protein S27a-like [K02977]
108591598: ubiquitin-40S ribosomal protein S27a-like [K02977]
118144144: ubiquitin-40S ribosomal protein S27a-like [K02977]
118145538: ubiquitin-40S ribosomal protein S27a-like [K02977]
118146375: ubiquitin-40S ribosomal protein S27a-like [K02977]
118149224: ubiquitin-40S ribosomal protein S27a-like [K02977]
118150936: ubiquitin-40S ribosomal protein S27a [K02977]
118153476: ubiquitin-40S ribosomal protein S27a-like [K02977]
118153894: ubiquitin-40S ribosomal protein S27a [K02977]
GSK3B (100387683): glycogen synthase kinase-3 beta isoform X1 [K03083; EC 2.7.11.26]
TNFRSF1A (100397418): tumor necrosis factor receptor superfamily member 1A isoform X1 [K03158]
TRADD (100401347): tumor necrosis factor receptor type 1-associated DEATH domain protein isoform X3 [K03171]
TRAF2 (100404226): TNF receptor-associated factor 2 [K03173; EC 2.3.2.27]
TRAF3 (100387401): TNF receptor-associated factor 3 isoform X1 [K03174]
C3 (100400501): complement C3 [K03990]
CCR1 (100398059): C-C chemokine receptor type 1 [K04176]
CCR3 (100398418): C-C chemokine receptor type 3 [K04178]
CCR4 (100397096): C-C chemokine receptor type 4 [K04179]
CCR5 (100399144): C-C chemokine receptor type 5 [K04180]
CCR8 (100385775): C-C chemokine receptor type 8 [K04183]
GNG12 (100394978): guanine nucleotide-binding protein G(I)/G(S)/G(O) subunit gamma-12 [K04347]
GNG14 (100396640): LOW QUALITY PROTEIN: putative guanine nucleotide-binding protein G(I)/G(S)/G(O) subunit gamma-14 [K04347]
PPP3CA (100386369): protein phosphatase 3 catalytic subunit alpha isoform X1 [K04348; EC 3.1.3.16]
PPP3CC (100386452): serine/threonine-protein phosphatase 2B catalytic subunit gamma isoform isoform X5 [K04348; EC 3.1.3.16]
PPP3CB (100387059): serine/threonine-protein phosphatase 2B catalytic subunit beta isoform isoform X4 [K04348; EC 3.1.3.16]
RAF1 (100415300): RAF proto-oncogene serine/threonine-protein kinase isoform X1 [K04366; EC 2.7.11.1]
MAP2K1 (100387394): dual specificity mitogen-activated protein kinase kinase 1 isoform X1 [K04368; EC 2.7.12.2]
MAP2K2 (100393991): dual specificity mitogen-activated protein kinase kinase 2 [K04369; EC 2.7.12.2]
MAPK1 (100400700): mitogen-activated protein kinase 1 [K04371; EC 2.7.11.24]
MAPK3 (100404815): mitogen-activated protein kinase 3 [K04371; EC 2.7.11.24]
MYC (100407754): myc proto-oncogene protein [K04377]
FOS (100390054): protein c-Fos [K04379]
FAS (100397803): tumor necrosis factor receptor superfamily member 6 precursor [K04390]
RAC1 (100404109): ras-related C3 botulinum toxin substrate 1 isoform X1 [K04392]
100895294: LOW QUALITY PROTEIN: ras-related C3 botulinum toxin substrate 1-like [K04392]
CASP8 (100395220): caspase-8 isoform X1 [K04398; EC 3.4.22.61]
CASP9 (100409028): caspase-9 isoform X3 [K04399; EC 3.4.22.62]
MAP2K4 (100386168): dual specificity mitogen-activated protein kinase kinase 4 isoform X2 [K04430; EC 2.7.12.2]
MAP2K7 (100412930): dual specificity mitogen-activated protein kinase kinase 7 isoform X1 [K04431; EC 2.7.12.2]
MAP2K6 (100397389): dual specificity mitogen-activated protein kinase kinase 6 isoform X3 [K04433; EC 2.7.12.2]
MAPK9 (100387686): mitogen-activated protein kinase 9 isoform X1 [K04440; EC 2.7.11.24]
MAPK10 (100390109): mitogen-activated protein kinase 10 isoform X7 [K04440; EC 2.7.11.24]
MAPK8 (100392721): mitogen-activated protein kinase 8 isoform X1 [K04440; EC 2.7.11.24]
MAPK11 (100396611): mitogen-activated protein kinase 11 [K04441; EC 2.7.11.24]
MAPK12 (100396967): mitogen-activated protein kinase 12 [K04441; EC 2.7.11.24]
MAPK14 (100404377): mitogen-activated protein kinase 14 isoform X2 [K04441; EC 2.7.11.24]
MAPK13 (100405093): mitogen-activated protein kinase 13 isoform X1 [K04441; EC 2.7.11.24]
MAPKAPK2 (100393258): MAP kinase-activated protein kinase 2 [K04443; EC 2.7.11.1]
NFATC1 (100405187): nuclear factor of activated T-cells, cytoplasmic 1 isoform X2 [K04446]
JAK2 (100413251): tyrosine-protein kinase JAK2 [K04447; EC 2.7.10.2]
JUN (100400411): transcription factor Jun [K04448]
TP53 (100415710): cellular tumor antigen p53 isoform X1 [K04451]
AKT2 (100388080): RAC-beta serine/threonine-protein kinase isoform X1 [K04456; EC 2.7.11.1]
AKT3 (100399039): RAC-gamma serine/threonine-protein kinase isoform X6 [K04456; EC 2.7.11.1]
AKT1 (100404447): RAC-alpha serine/threonine-protein kinase isoform X1 [K04456; EC 2.7.11.1]
100385633: transcription factor 7-like 1 [K04490]
TCF7L1 (100403963): transcription factor 7-like 1 isoform X2 [K04490]
TCF7L2 (100406757): transcription factor 7-like 2 isoform X1 [K04491]
LEF1 (100399759): lymphoid enhancer-binding factor 1 isoform X5 [K04492]
EP300 (100395278): histone acetyltransferase p300 [K04498; EC 2.3.1.48]
CREBBP (100405037): CREB-binding protein isoform X1 [K04498; EC 2.3.1.48]
100399312: G1/S-specific cyclin-D1-like [K04503]
CCND1 (103796419): G1/S-specific cyclin-D1 [K04503]
GNB1 (100412968): guanine nucleotide-binding protein G(I)/G(S)/G(T) subunit beta-1 isoform X2 [K04536]
GNB2 (100395033): guanine nucleotide-binding protein G(I)/G(S)/G(T) subunit beta-2 [K04537]
GNB4 (100395633): guanine nucleotide-binding protein subunit beta-4 isoform X1 [K04538]
GNB5 (100415506): guanine nucleotide-binding protein subunit beta-5 isoform X2 [K04539]
GNG3 (100397915): guanine nucleotide-binding protein G(I)/G(S)/G(O) subunit gamma-3 [K04540]
GNG4 (100411028): guanine nucleotide-binding protein G(I)/G(S)/G(O) subunit gamma-4 [K04541]
LOC103787193 (103787193): guanine nucleotide-binding protein G(I)/G(S)/G(O) subunit gamma-5 [K04542]
108590740: guanine nucleotide-binding protein G(I)/G(S)/G(O) subunit gamma-5-like [K04542]
LOC108593490 (108593490): guanine nucleotide-binding protein G(I)/G(S)/G(O) subunit gamma-5-like [K04542]
118150544: guanine nucleotide-binding protein G(I)/G(S)/G(O) subunit gamma-5-like [K04542]
LOC128930422 (128930422): guanine nucleotide-binding protein G(I)/G(S)/G(O) subunit gamma-5 [K04542]
GNG7 (100411155): guanine nucleotide-binding protein G(I)/G(S)/G(O) subunit gamma-7 [K04543]
GNG8 (108589488): guanine nucleotide-binding protein G(I)/G(S)/G(O) subunit gamma-8 [K04544]
GNG10 (100385281): guanine nucleotide-binding protein G(I)/G(S)/G(O) subunit gamma-10 [K04545]
108588980: guanine nucleotide-binding protein G(I)/G(S)/G(O) subunit gamma-10-like [K04545]
GNG11 (100412160): guanine nucleotide-binding protein G(I)/G(S)/G(O) subunit gamma-11 [K04546]
GNG13 (108594009): guanine nucleotide-binding protein G(I)/G(S)/G(O) subunit gamma-13 [K04547]
GNGT1 (100412503): guanine nucleotide-binding protein G(T) subunit gamma-T1 [K04548]
GNGT2 (100394732): guanine nucleotide-binding protein G(I)/G(S)/G(O) subunit gamma-T2 [K04549]
STAT3 (100389282): signal transducer and activator of transcription 3 isoform X1 [K04692]
IRF9 (100408433): interferon regulatory factor 9 [K04693]
BID (100403496): BH3-interacting domain death agonist isoform X2 [K04726]
NFKBIA (100402266): NF-kappa-B inhibitor alpha [K04734]
RELA (100388493): transcription factor p65 isoform X1 [K04735]
ITPR1 (100385763): inositol 1,4,5-trisphosphate receptor type 1 [K04958]
ITPR2 (118144170): inositol 1,4,5-trisphosphate receptor type 2 isoform X1 [K04959]
100390843: inositol 1,4,5-trisphosphate receptor type 3 isoform X1 [K04960]
IL6ST (100396729): interleukin-6 receptor subunit beta precursor [K05060]
IFNAR1 (100410306): interferon alpha/beta receptor 1 isoform X1 [K05130]
IFNAR2 (128928024): interferon alpha/beta receptor 2 isoform X2 [K05131]
IFNGR1 (100386516): interferon gamma receptor 1 isoform X1 [K05132]
TLR3 (100409573): toll-like receptor 3 isoform X2 [K05401]
IL6 (100393440): interleukin-6 precursor [K05405]
TBK1 (100399701): serine/threonine-protein kinase TBK1 isoform X6 [K05410; EC 2.7.11.10]
IRF3 (100414132): interferon regulatory factor 3 isoform X4 [K05411]
CD86 (100407388): T-lymphocyte activation antigen CD86 [K05413]
LOC100387372 (100387372): interferon alpha-5-like [K05414]
LOC100390201 (100390201): interferon alpha-5-like [K05414]
100390925: interferon alpha-14-like [K05414]
LOC100406098 (100406098): interferon alpha-5-like [K05414]
LOC100406466 (100406466): interferon alpha-14 [K05414]
100413432: interferon alpha-5-like [K05414]
LOC100414516 (100414516): interferon alpha-1/13-like [K05414]
LOC103793369 (103793369): interferon alpha-5-like [K05414]
103793373: interferon alpha-5-like [K05414]
LOC128928158 (128928158): interferon alpha-14-like [K05414]
LOC128932203 (128932203): interferon alpha-5-like [K05414]
IFNB1 (100388391): interferon beta [K05415]
CSF2 (100410164): granulocyte-macrophage colony-stimulating factor [K05427]
VEGFA (100389629): vascular endothelial growth factor A isoform X1 [K05448]
ANGPT2 (100404686): angiopoietin-2 isoform X2 [K05466]
CXCL2 (100389870): C-X-C motif chemokine 2 [K05505]
100400489: C-X-C motif chemokine 2 [K05505]
CXCL1 (100401955): growth-regulated alpha protein [K05505]
SRC (100386165): proto-oncogene tyrosine-protein kinase Src isoform X1 [K05704; EC 2.7.10.2]
TICAM1 (100405343): TIR domain-containing adapter molecule 1 [K05842]
LYN (100390096): tyrosine-protein kinase Lyn isoform X1 [K05854; EC 2.7.10.2]
SYK (100394657): tyrosine-protein kinase SYK isoform X1 [K05855; EC 2.7.10.2]
PLCG2 (100390347): 1-phosphatidylinositol 4,5-bisphosphate phosphodiesterase gamma-2 [K05859; EC 3.1.4.11]
CREB1 (100407681): cyclic AMP-responsive element-binding protein 1 isoform X1 [K05870]
PPP3R1 (100388148): calcineurin subunit B type 1 [K06268]
PPP3R2 (100392986): calcineurin subunit B type 2 [K06268]
ICAM1 (100393866): intercellular adhesion molecule 1 [K06490]
RB1 (100397928): retinoblastoma-associated protein isoform X1 [K06618]
E2F3 (100390235): transcription factor E2F3 isoform X4 [K06620]
CDKN1A (100894215): cyclin-dependent kinase inhibitor 1 [K06625]
CAJA-E (100387811): patr class I histocompatibility antigen, alpha chain E precursor [K06751]
100388209: patr class I histocompatibility antigen, A-126 alpha chain isoform X1 [K06751]
100398361: patr class I histocompatibility antigen, CH28 alpha chain isoform X3 [K06751]
100399078: patr class I histocompatibility antigen, A-126 alpha chain isoform X3 [K06751]
100405128: patr class I histocompatibility antigen, A-126 alpha chain isoform X1 [K06751]
100406240: saoe class I histocompatibility antigen, A alpha chain isoform X1 [K06751]
100411069: patr class I histocompatibility antigen, A-126 alpha chain isoform X6 [K06751]
118151094: saoe class I histocompatibility antigen, A alpha chain [K06751]
118151319: MHC class I antigen [K06751]
MTOR (100406608): serine/threonine-protein kinase mTOR [K07203; EC 2.7.11.1]
IKBKB (100393096): inhibitor of nuclear factor kappa-B kinase subunit beta isoform X2 [K07209; EC 2.7.11.10]
IKBKG (100390258): NF-kappa-B essential modulator isoform X1 [K07210]
IKBKE (100392518): inhibitor of nuclear factor kappa-B kinase subunit epsilon isoform X1 [K07211; EC 2.7.11.10]
GNB3 (100407336): guanine nucleotide-binding protein G(I)/G(S)/G(T) subunit beta-3 [K07825]
GNG2 (100391372): guanine nucleotide-binding protein G(I)/G(S)/G(O) subunit gamma-2 [K07826]
KRAS (118144179): GTPase KRas isoform X2 [K07827]
NRAS (100414782): GTPase NRas isoform X2 [K07828]
108591807: GTPase NRas-like [K07828]
100390841: MHC class I-related protein [K07985]
100394035: MHC class I-related protein [K07985]
HIF1A (100411678): hypoxia-inducible factor 1-alpha isoform X1 [K08268]
BECN2 (100405335): beclin-2 [K08334]
BECN1 (100413058): beclin-1 isoform X2 [K08334]
ATG3 (100408963): ubiquitin-like-conjugating enzyme ATG3 [K08343]
CYCS (100401718): cytochrome c [K08738]
100406761: cytochrome c [K08738]
100413276: cytochrome c [K08738]
108588095: cytochrome c [K08738]
108591932: cytochrome c [K08738]
108591937: cytochrome c [K08738]
108592162: cytochrome c [K08738]
108593648: cytochrome c [K08738]
108593819: cytochrome c [K08738]
108593835: cytochrome c [K08738]
UBC (100389688): ubiquitin B/C [K08770]
UBB (100413671): polyubiquitin-B [K08770]
HCK (100389637): tyrosine-protein kinase HCK isoform X4 [K08893; EC 2.7.10.2]
E2F2 (100414776): transcription factor E2F2 [K09389]
IRF7 (100405036): interferon regulatory factor 7 isoform X1 [K09447]
CXCL8 (100390587): interleukin-8 [K10030]
CLEC2B (100393325): C-type lectin domain family 2 member B [K10071]
MAP1LC3A (100399550): microtubule-associated proteins 1A/1B light chain 3A isoform X1 [K10435]
MAP1LC3C (100400974): LOW QUALITY PROTEIN: microtubule-associated proteins 1A/1B light chain 3C [K10435]
MAP1LC3B (100410303): microtubule-associated proteins 1A/1B light chain 3B [K10435]
JAK1 (100385835): tyrosine-protein kinase JAK1 isoform X1 [K11217; EC 2.7.10.2]
TYK2 (100405583): non-receptor tyrosine-protein kinase TYK2 isoform X1 [K11219; EC 2.7.10.2]
STAT1 (100401630): signal transducer and activator of transcription 1-alpha/beta [K11220]
STAT2 (100393190): signal transducer and activator of transcription 2 isoform X1 [K11221]
PTGS2 (100407639): prostaglandin G/H synthase 2 [K11987; EC 1.14.99.1]
PREX1 (100410552): phosphatidylinositol-3,4,5-trisphosphate-dependent Rac exchanger 1 protein [K12365]
BAK1 (100387945): bcl-2 homologous antagonist/killer [K14021]
ZFP36 (100397247): mRNA decay activator protein ZFP36 [K15308]
EIF2AK2 (100399251): interferon-induced, double-stranded RNA-activated protein kinase isoform X1 [K16195; EC 2.7.11.1]
NFATC2 (100414856): nuclear factor of activated T-cells, cytoplasmic 2 isoform X1 [K17332]
NFATC3 (100406801): nuclear factor of activated T-cells, cytoplasmic 3 isoform X1 [K17333]
NFATC4 (100385008): nuclear factor of activated T-cells, cytoplasmic 4 isoform X1 [K17334]
PDGFB (100388628): platelet-derived growth factor subunit B isoform X1 [K17386]
E2F1 (100414261): transcription factor E2F1 [K17454]
ATG14 (100409170): beclin 1-associated autophagy-related key regulator [K17889]
RCAN1 (100415568): calcipressin-1 isoform X1 [K17901]
FGF2 (118152209): fibroblast growth factor 2 isoform X1 [K18497]
PIK3CG (100394268): phosphatidylinositol 4,5-bisphosphate 3-kinase catalytic subunit gamma isoform [K21289; EC 2.7.1.153]
PIK3R5 (100400385): phosphoinositide 3-kinase regulatory subunit 5 isoform X1 [K21290]
PIK3R6 (100402223): phosphoinositide 3-kinase regulatory subunit 6 isoform X4 [K21290]
CD200R1L (100388401): cell surface glycoprotein CD200 receptor [K21668]
CD200R1 (100388763): cell surface glycoprotein CD200 receptor [K21668]
